DNA replication in Cyanoderma ruficeps

Class: Genetic information processing. Proteins placed by automatic annotation (unreviewed entries).

Member: ribonucleoside-diphosphate reductase (EC 1.17.4.1). Genes: ENSCRFG00000000740.1 (A0A8C3NPH0)
  a 2'-deoxyribonucleoside 5'-diphosphate + [thioredoxin]-disulfide + H2O = a ribonucleoside 5'-diphosphate + [thioredoxin]-dithiol [RHEA:23252]
